Selenocysteinyl-tRNA(Sec) biosynthesis in Daphoenositta chrysoptera

Class: Aminoacyl-tRNA biosynthesis. Proteins placed by automatic annotation (unreviewed entries).

Sub-pathway: selenocysteinyl-tRNA(Sec) from L-seryl-tRNA(Sec) (archaeal/eukaryal route)
Step 2 of 2: O-phospho-L-seryl-tRNA(Sec):L-selenocysteinyl-tRNA synthase (EC 2.9.1.2). Genes: Sepsecs (DAPCHR_R02732, A0A7K6FPV9)
  O-phospho-L-seryl-tRNA(Sec) + selenophosphate + H2O = L-selenocysteinyl-tRNA(Sec) + 2 phosphate [RHEA:25041]
